AGORA2 Flavonifractor plautii ERR1022446: Pyrimidine catabolism
Organism: Flavonifractor plautii ERR1022446
13 reactions and 9 genes.

- dCMP + Water + proton ⇌ dUMP + Ammonium in the cytosol. DCMP Deaminase (EC 3.5.4.12), encoded by ERR1022446.contigs.RAST.CDS.3505.
- dUMP + Water → Deoxyuridine + hydrogenphosphate in the cytosol. 5-Nucleotidase (dUMP) (EC 3.1.3.5, 3.1.3.89), encoded by ERR1022446.contigs.RAST.CDS.2159 or ERR1022446.contigs.RAST.CDS.105.
- 5,6-dihydrouracil + Water → N-carbamoyl-beta-alaninate + proton in the cytosol. Dihydropyrimidinase (5, 6-Dihydrouracil) (EC 3.5.2.2), encoded by ERR1022446.contigs.RAST.CDS.954.
- 5,6-dihydrothymine + Water → 3-Ureidoisobutyrate + proton in the cytosol. Dihydropyrimidinase (Dihydrothymine) (EC 3.5.2.2), encoded by ERR1022446.contigs.RAST.CDS.954.
- dUTP + Water → dUMP + proton + Diphosphate in the cytosol. DUTP Diphosphatase (EC 3.6.1.-, 3.6.1.23, 3.6.1.9), encoded by ERR1022446.contigs.RAST.CDS.3439.
- dCMP + Water → Deoxycytidine + hydrogenphosphate in the cytosol. 5-Nucleotidase (dCMP) (EC 3.1.3.5, 3.1.3.89), encoded by ERR1022446.contigs.RAST.CDS.2159 or ERR1022446.contigs.RAST.CDS.105.
- Deoxycytidine + Water + proton → Deoxyuridine + Ammonium in the cytosol. Deoxycytidine Deaminase (EC 3.5.4.5), encoded by ERR1022446.contigs.RAST.CDS.836 or ERR1022446.contigs.RAST.CDS.1076.
- CMP + Water → Cytidine + hydrogenphosphate in the cytosol. 5-Nucleotidase (CMP) (EC 3.1.3.5, 3.1.3.91), encoded by ERR1022446.contigs.RAST.CDS.2159 or ERR1022446.contigs.RAST.CDS.105.
- Cytidine + Water + proton → Ammonium + Uridine in the cytosol. Cytidine Deaminase (EC 3.5.4.5), encoded by ERR1022446.contigs.RAST.CDS.836 or ERR1022446.contigs.RAST.CDS.1076.
- hydrogenphosphate + Uridine ⇌ alpha-D-Ribose 1-phosphate + uracil in the cytosol. Pyrimidine-Nucleoside Phosphorylase (Uracil) (EC 2.4.2.2, 2.4.2.3), encoded by ERR1022446.contigs.RAST.CDS.4281.
- dTMP + Water → hydrogenphosphate + Thymidine in the cytosol. 5-Nucleotidase (dTMP) (EC 3.1.3.35, 3.1.3.5, 3.1.3.89), encoded by ERR1022446.contigs.RAST.CDS.105 or ERR1022446.contigs.RAST.CDS.2159.
- Water + P1,P4-Bis(5-uridyl) tetraphosphate; UppppU ⇌ 2 proton + UMP + UTP in the cytosol. P1,P4-Bis(5-nucleosyl)-tetraphosphate nucleotidohydrolase (EC 3.6.1.17), encoded by ERR1022446.contigs.RAST.CDS.2794.
- Water + UMP → hydrogenphosphate + Uridine in the cytosol. 5-Nucleotidase (UMP) (EC 3.1.3.5), encoded by ERR1022446.contigs.RAST.CDS.105 or ERR1022446.contigs.RAST.CDS.2159.

Genes: ERR1022446.contigs.RAST.CDS.836, ERR1022446.contigs.RAST.CDS.1076, ERR1022446.contigs.RAST.CDS.3505, ERR1022446.contigs.RAST.CDS.954, ERR1022446.contigs.RAST.CDS.3439, ERR1022446.contigs.RAST.CDS.2159, ERR1022446.contigs.RAST.CDS.105, ERR1022446.contigs.RAST.CDS.4281, ERR1022446.contigs.RAST.CDS.2794